# RNA biosynthesis > RNA polymerase II-dependent transcription > transcription co-activation > MEDIATOR complex > head module > component MED22

Organism: Digitaria exilis
Source: MapMan bin assignment (PLAZA 5.0)

Genes assigned to this bin (2):
- Dexi5A01G0007860
- Dexi5B01G0008360

Identifier: 15.3.4.4.1.8
Parent bin: RNA biosynthesis > RNA polymerase II-dependent transcription > transcription co-activation > MEDIATOR complex > head module
